Butanoate metabolism - Flavobacterium bizetiae
KEGG pathway fbi00650
Organism: Flavobacterium bizetiae (Prokaryotes > Bacteria > Bacteroidota > Flavobacterium)
The steps and any description are KEGG's general ones. This genome's genes are matched to them by orthology.
Class: Metabolism > Carbohydrate metabolism

Ketone body biosynthesis, acetyl-CoA => acetoacetate/3-hydroxybutyrate/acetone (module M00088, partly present):
(1) Acetyl-CoA <=> Acetoacetyl-CoA. 2 Acetyl-CoA <=> CoA + Acetoacetyl-CoA (R00238, EC 2.3.1.9). Catalysed by acetyl-CoA C-acetyltransferase: L0669_14830, L0669_20740.
(2) Acetoacetyl-CoA + Acetyl-CoA => (S)-3-Hydroxy-3-methylglutaryl-CoA. (S)-3-Hydroxy-3-methylglutaryl-CoA + CoA <=> Acetyl-CoA + H2O + Acetoacetyl-CoA (R01978, EC 2.3.3.10). Catalysed by hydroxymethylglutaryl-CoA synthase: L0669_03400.
(3) (S)-3-Hydroxy-3-methylglutaryl-CoA => Acetoacetate + Acetyl-CoA. (S)-3-Hydroxy-3-methylglutaryl-CoA <=> Acetyl-CoA + Acetoacetate (R01360, EC 4.1.3.4). Catalysed by hydroxymethylglutaryl-CoA lyase: L0669_11355.
(4) Acetoacetate <=> (R)-3-Hydroxybutanoate. Reaction R01361. No gene is listed for this step.
(5) From the product of step 3: Acetoacetate => Acetone. Reaction R01366. No gene is listed for this step.

Further reactions:
Acetoacetate <=> Acetoacetyl-CoA. Succinyl-CoA + Acetoacetate <=> Succinate + Acetoacetyl-CoA (R00410, EC 2.8.3.5). Catalysed by 3-oxoacid CoA-transferase subunit A: L0669_04685; 3-oxoacid CoA-transferase subunit B: L0669_04675.
Succinate <=> Fumarate. Quinone + Succinate <=> Hydroquinone + Fumarate (R02164, EC 1.3.5.1). Catalysed by succinate dehydrogenase flavoprotein subunit: L0669_03390, L0669_14805; succinate dehydrogenase iron-sulfur subunit: L0669_03385, L0669_14800; succinate dehydrogenase cytochrome b subunit: L0669_03395.
Pyruvate => Acetyl-CoA. Acetyl-CoA + Formate <=> CoA + Pyruvate (R00212, EC 2.3.1.54). Catalysed by formate C-acetyltransferase: pflB (L0669_07860).
Pyruvate => (S)-2-Acetolactate. (S)-2-Acetolactate + CO2 <=> 2 Pyruvate (R00226, EC 2.2.1.6). Catalysed by acetolactate synthase I/II/III large subunit: ilvB (L0669_16535); acetolactate synthase I/III small subunit: ilvN (L0669_16540).
Butanal => Butanoyl-CoA. Butanal + CoA + NAD+ <=> Butanoyl-CoA + NADH + H+ (R01172, EC 1.2.1.10). Catalysed by acetaldehyde dehydrogenase / alcohol dehydrogenase: adhE (L0669_13225).
Crotonoyl-CoA => Butanoyl-CoA. Butanoyl-CoA + NAD+ <=> Crotonoyl-CoA + NADH + H+ (R01171, EC 1.3.1.44). Catalysed by enoyl-[acyl-carrier protein] reductase / trans-2-enoyl-CoA reductase (NAD+): L0669_14040.
Crotonoyl-CoA <=> (S)-3-Hydroxybutanoyl-CoA. (S)-3-Hydroxybutanoyl-CoA <=> Crotonoyl-CoA + H2O (R03026, EC 4.2.1.150). Catalysed by short-chain-enoyl-CoA hydratase: L0669_04795.
(S)-3-Hydroxybutanoyl-CoA <=> Acetoacetyl-CoA. (S)-3-Hydroxybutanoyl-CoA + NAD+ <=> Acetoacetyl-CoA + NADH + H+ (R01975, EC 1.1.1.35). Catalysed by 3-hydroxyacyl-CoA dehydrogenase: L0669_21635.
(S)-3-Hydroxybutanoyl-CoA <=> Acetoacetyl-CoA. (S)-3-Hydroxybutanoyl-CoA + NADP+ <=> Acetoacetyl-CoA + NADPH + H+ (R01976, EC 1.1.1.157). Catalysed by 3-hydroxybutyryl-CoA dehydrogenase: L0669_14110.
